Organism: Cannabis sativa Purple Kush
Source: Csativa_pkCyc enzyme list, placed on PMN pathways by enzyme name (computationally predicted pathway/genome database)

Reactions in order:
1. 1-palmitoyl-2-linoleoyl-phosphatidylcholine + a reduced [NADPH-hemoprotein reductase] + dioxygen => 1-palmitoyl-2-vernoloyl-phosphatidylcholine + an oxidized [NADPH-hemoprotein reductase] + H2O (EC 1.14.14.M33)
   enzyme: linoleate epoxidase, encoded by PK18910.1, PK26853.1

Genes (2): PK18910.1, PK26853.1

The pathway described above is: vernolate biosynthesis II

Identifier: PWY-7634
Synonyms: vernolic acid biosynthesis II
Pathway class: Vernolate Biosynthesis
Linked pathways: a [glycerolipid]-linoleate -> linoleate biosynthesis I (plants)
Expected taxonomic range: Viridiplantae
Expected taxonomic range: Viridiplantae
References: PMID 8267615, 8489257, 11842164, 9572738

Summary (from the reference record of this pathway):
General Background Vernolate (vernolic acid) is an unusual fatty acid with an 18-carbon chain that contains a cis double bond at position 9 and an epoxy group at positions 12-13. This unusual fatty acid is found in high concentration (from 60 up to 75%) in seed oils of several Asteraceae genera, including Stokesia, Vernonia, and Crepis [PMID 7033990], as well as certain Euphorbiaceae species such as Euphorbia lagascae and Bernardia pulchella. Small amount of vernolate and related epoxy fatty acids are also found in Avena sativa (white oat) [PMID 18707115]. Epoxy fatty acids are valuable products and are widely used as plastisizers. The ability of the epoxy group to crosslink makes vernolate-containing oils useful in adhesives and coating materials such as paint. It can also be used as a precursor of monomeric components of nylon-11 and nylon-12. Several types of enzymes have been reported to catalyze the synthesis of vernolate from linoleate. In Crepis palaestina a fatty acid desaturase-like enzyme is responsible for the epoxidation (see vernolate biosynthesis I) [PMID 9572738]. In the plant Euphorbia lagascae two different enzymes have been described - a peroxygenase that can epoxidize free linoleate to generate vernolate [PMID 8267615, 21784965] (see vernolate biosynthesis III), and a cytochrome P450 enzyme (this pathway). About This Pathway The cytochrome P450 has been reported to act on linoleate bound to phosphatidylcholine [PMID 8489257] as well as on free linoleate [PMID 8267615]. A cDNA encoding the enzyme, CYP726A1, was isolated from Euphorbia lagascae and heterologously expressed in yeast, confirming its proposed activity [PMID 11842164]. Its epoxygenase activity was demonstrated in an in vitro enzyme assay with the labeled substrate sn-1-palmitoyl-sn-2-[1[14C]linoleoyl-phosphatidylcholine. The epoxygenase activity was also demonstrated in an in vivo assay of the transgenic yeast cells when the growth medium was supplied with either linoleate or α-linolenate [PMID 11842164].
